Organism: Zea mays M37W
Source: MaizeGDB_E2P2_M37W E2P2 pathway table (computationally predicted pathway/genome database)

Reaction steps:
1. stearoyl-CoA + malonyl-CoA + H+ => 3-oxoicosanoyl-CoA + CO2 + coenzyme A (EC 2.3.1.199)
   enzyme: very-long-chain 3-oxoacyl-CoA synthase, encoded by Zm00032ab005250, Zm00032ab006640, Zm00032ab009410, Zm00032ab010830, Zm00032ab018950, Zm00032ab027260, Zm00032ab048160, Zm00032ab050170, Zm00032ab056460, Zm00032ab059230, Zm00032ab073720, Zm00032ab138200, Zm00032ab167820, Zm00032ab167830, Zm00032ab172680, Zm00032ab184640, Zm00032ab189170, Zm00032ab196480, Zm00032ab219830, Zm00032ab224500, Zm00032ab230430, Zm00032ab248910, Zm00032ab262270, Zm00032ab267600, Zm00032ab292320, Zm00032ab309070, Zm00032ab309410, Zm00032ab324570, Zm00032ab333630, Zm00032ab343600, Zm00032ab357400, Zm00032ab359540, Zm00032ab395960, Zm00032ab402250, Zm00032ab408940, Zm00032ab415770, Zm00032ab417060, Zm00032ab418870, Zm00032ab432420
2. 3-oxoicosanoyl-CoA + NADPH + H+ => (3R)-3-hydroxy-arachidoyl-CoA + NADP+ (EC 1.1.1.330)
   enzyme: very-long-chain 3-oxoacyl-CoA reductase, encoded by Zm00032ab001250, Zm00032ab017510, Zm00032ab023470, Zm00032ab123220, Zm00032ab127470, Zm00032ab190160, Zm00032ab208120, Zm00032ab254470, Zm00032ab299290, Zm00032ab320950, Zm00032ab394500, Zm00032ab397340, Zm00032ab408550, Zm00032ab439760
3. (3R)-3-hydroxy-arachidoyl-CoA => trans-arachido-2-enoyl-CoA + H2O (EC 4.2.1.134)
   enzyme: very-long-chain (3R)-3-hydroxyacyl-CoA dehydratase, encoded by Zm00032ab127530, Zm00032ab351130, Zm00032ab351140, Zm00032ab367430, Zm00032ab395980
4. trans-arachido-2-enoyl-CoA + NADPH + H+ => arachidoyl-CoA + NADP+ (EC 1.3.1.93)
   enzyme: very-long-chain enoyl-CoA reductase, encoded by Zm00032ab351120
5. arachidoyl-CoA + malonyl-CoA + H+ => 3-oxo-behenoyl-CoA + CO2 + coenzyme A (EC 2.3.1.199)
   no enzyme is linked to this step in the database
6. 3-oxo-behenoyl-CoA + NADPH + H+ => (3R)-3-hydroxy-behenoyl-CoA + NADP+ (EC 1.1.1.330)
   no enzyme is linked to this step in the database
7. (3R)-3-hydroxy-behenoyl-CoA => trans-docos-2-enoyl-CoA + H2O (EC 4.2.1.134)
   no enzyme is linked to this step in the database
8. trans-docos-2-enoyl-CoA + NADPH + H+ => docosanoyl-CoA + NADP+ (EC 1.3.1.93)
   no enzyme is linked to this step in the database
9. docosanoyl-CoA + malonyl-CoA + H+ => 3-oxo-lignoceroyl-CoA + CO2 + coenzyme A (EC 2.3.1.199)
   no enzyme is linked to this step in the database
10. 3-oxo-lignoceroyl-CoA + NADPH + H+ => (3R)-3-hydroxy-lignoceroyl-CoA + NADP+ (EC 1.1.1.330)
   no enzyme is linked to this step in the database
11. (3R)-3-hydroxy-lignoceroyl-CoA => trans-lignocer-2-enoyl-CoA + H2O (EC 4.2.1.134)
   no enzyme is linked to this step in the database
12. trans-lignocer-2-enoyl-CoA + NADPH + H+ => lignoceroyl-CoA + NADP+ (EC 1.3.1.93)
   no enzyme is linked to this step in the database
13. lignoceroyl-CoA + malonyl-CoA + H+ => 3-oxo-cerotoyl-CoA + CO2 + coenzyme A (EC 2.3.1.199)
   no enzyme is linked to this step in the database
14. 3-oxo-cerotoyl-CoA + NADPH + H+ => (3R)-3-hydroxy-cerotoyl-CoA + NADP+ (EC 1.1.1.330)
   no enzyme is linked to this step in the database
15. (3R)-3-hydroxy-cerotoyl-CoA => trans-cerot-2-enoyl-CoA + H2O (EC 4.2.1.134)
   no enzyme is linked to this step in the database
16. trans-cerot-2-enoyl-CoA + NADPH + H+ => cerotoyl-CoA + NADP+ (EC 1.3.1.93)
   no enzyme is linked to this step in the database

Genes (59): Zm00032ab005250, Zm00032ab006640, Zm00032ab009410, Zm00032ab010830, Zm00032ab018950, Zm00032ab027260, Zm00032ab048160, Zm00032ab050170, Zm00032ab056460, Zm00032ab059230, Zm00032ab073720, Zm00032ab138200, Zm00032ab167820, Zm00032ab167830, Zm00032ab172680, Zm00032ab184640, Zm00032ab189170, Zm00032ab196480, Zm00032ab219830, Zm00032ab224500, Zm00032ab230430, Zm00032ab248910, Zm00032ab262270, Zm00032ab267600, Zm00032ab292320, Zm00032ab309070, Zm00032ab309410, Zm00032ab324570, Zm00032ab333630, Zm00032ab343600, Zm00032ab357400, Zm00032ab359540, Zm00032ab395960, Zm00032ab402250, Zm00032ab408940, Zm00032ab415770, Zm00032ab417060, Zm00032ab418870, Zm00032ab432420, Zm00032ab001250, Zm00032ab017510, Zm00032ab023470, Zm00032ab123220, Zm00032ab127470, Zm00032ab190160, Zm00032ab208120, Zm00032ab254470, Zm00032ab299290, Zm00032ab320950, Zm00032ab394500, Zm00032ab397340, Zm00032ab408550, Zm00032ab439760, Zm00032ab127530, Zm00032ab351130, Zm00032ab351140, Zm00032ab367430, Zm00032ab395980, Zm00032ab351120

This is the pathway very long chain fatty acid biosynthesis II

Identifier: PWY-7036
Synonyms: cerotate biosynthesis; hexacosanoate biosynthesis
Pathway class: Fatty Acid Biosynthesis
Linked pathways: stearoyl-CoA -> stearate biosynthesis; cerotoyl-CoA -> sphingolipid biosynthesis (yeast)
Evidence in the reference record: computational

Summary (from the reference record of this pathway):
General Background Fatty acids are carboxylic acids with a long unbranched aliphatic tail. Even though fatty acids derived from natural fats and oils are usually at least 8 carbon atoms long, carboxylic acids as short as n-butanoate (4 carbon atoms) are considered to be fatty acids. Fatty acids are often classified into four groups by their lengths: Short-chain fatty acids (SCFA) are fatty acids with aliphatic tails of fewer than six carbons. Medium-chain fatty acids (MCFA) are fatty acids with aliphatic tails of 6-12 carbons. Long-chain fatty acids (LCFA) are fatty acids with aliphatic tails of 13-21 carbons. Very-long-chain fatty acids (VLCFA) are fatty acids with aliphatic tails of 22 carbons or longer. Very-long-chain fatty acids are components of eukaryotic cells and are involved in many different physiological functions in different organisms. They are abundant in some tissues, for example as constituents of myelin in the brain or of storage triacylglycerols in plant seeds, and are components of plant cuticular waxes [PMID 14581464] (see cuticular wax biosynthesis), of sphingolipids [PMID 16730802], and of the lipid barrier of the skin. They are also involved in the pathways for protein trafficking and for the synthesis of the glycosylphostphatidylinositol (GPI) lipid anchor [PMID 16980694]. About This Pathway VLCFAs are synthesized in eukaryotes in the endoplasmic reticulum (ER) by a membrane-bound enzyme complex known as the elongase [PMID 10907783]. This complex catalyzes the sequential additions of C2 moieties from malonyl-CoA to preformed C18 acyl groups derived from the de novo fatty acid biosynthesis pathway. Each elongation cycle is composed of 4 reactions: condensation of a long-chain acyl-CoA and malonyl-CoA to form a 3-oxoacyl-CoA, reduction to a 3-hydroxyacyl-CoA, dehydration to a trans-2-enoyl-CoA, and a final reduction to yield a chain-elongated fatty acyl-CoA [PMID 16950653, 16564093]. While the reactions catalyzed by the elongase are similar to those of de novo fatty acid biosynthesis (see palmitate biosynthesis I (animals) and palmitate biosynthesis II (bacteria and plants)), there are several differences between the elongase complex and the fatty acid synthase (FAS) complex. In animals and yeast all of the functions of FAS are present in either one (mammals) or two (yeast) large multidomain subunits (see human fatty acid synthase and yeast fatty acid synthase). The elongase, on the other hand, is composed of four enzymes that catalyze independent reactions, similarly to the bacterial/plants FAS systems. In addition, the elongase always utilizes malonyl-CoA as the C2 donor unit, while FAS uses either malonyl-CoA (in yeast and animals) or amlonyl-[acp] in bacteria and plants. The elongase accepts long-chain fatty acids [usually palmitate(C16) or stearate (C18)] made by the cytosolic fatty acid synthase complex, and produces arachidate (C20), behenate (C22), lignocerate (C24), cerotate (26) or even longer acids. The four enzymes that form the elongase complex are very-long-chain 3-oxoacyl-CoA synthase or condensing enzyme [PMID 11341960], very-long-chain 3-oxoacyl-CoA reductase, very-long-chain 3-hydroxyacyl-CoA dehydratase and very-long-chain enoyl-CoA reductase. While only one enzyme catalyzes each of the last three reactions of the cycle (respectively), the first step (the condensation of the 2 carbons from malonyl-CoA to the nascent acyl-CoA) is catalyzed by several different enzymes, each of which has a different preference for its substrates (for example, in yeast both the ELO2 and ELO3 genes encode condensing enzymes that participate in the elongase complex). These enzymes, which are also the rate-limiting step in the cycle, thus determine the length of the final acyl-CoA produced by the complex they participate in [PMID 11113186].
